A KEGG organism pathway
Organism: Streptomyces gardneri (Prokaryotes > Bacteria > Actinomycetota > Streptomyces)
The steps and any description are KEGG's general ones. This genome's genes are matched to them by orthology.

Reactions:
1D-myo-Inositol 3-phosphate => myo-Inositol. 1D-myo-Inositol 3-phosphate + H2O <=> myo-Inositol + Orthophosphate (R01187, EC 3.1.3.25). Catalysed by myo-inositol-1(or 4)-monophosphatase: H4W23_29820.
1-Phosphatidyl-D-myo-inositol => Inositol 1-phosphate. 1-Phosphatidyl-D-myo-inositol + H2O <=> Inositol 1-phosphate + 1,2-Diacyl-sn-glycerol (R03332, EC 3.1.4.3, 4.6.1.13). Catalysed by phospholipase C: H4W23_38095, H4W23_12605, H4W23_28120; 1-phosphatidylinositol phosphodiesterase: H4W23_21720.
Inositol 1-phosphate => myo-Inositol. Inositol 1-phosphate + H2O <=> myo-Inositol + Orthophosphate (R01185, EC 3.1.3.25). Catalysed by myo-inositol-1(or 4)-monophosphatase: H4W23_29820.
myo-Inositol <=> 2,4,6/3,5-Pentahydroxycyclohexanone. myo-Inositol + NAD+ <=> 2,4,6/3,5-Pentahydroxycyclohexanone + NADH + H+ (R01183, EC 1.1.1.18). Catalysed by myo-inositol 2-dehydrogenase / D-chiro-inositol 1-dehydrogenase: H4W23_31605.
2,4,6/3,5-Pentahydroxycyclohexanone <=> 3D-3,5/4-Trihydroxycyclohexane-1,2-dione. 2,4,6/3,5-Pentahydroxycyclohexanone <=> 3D-3,5/4-Trihydroxycyclohexane-1,2-dione + H2O (R02782, EC 4.2.1.44). Catalysed by inosose dehydratase: H4W23_14620.
3D-3,5/4-Trihydroxycyclohexane-1,2-dione => 5-Deoxy-D-glucuronate. 3D-3,5/4-Trihydroxycyclohexane-1,2-dione + H2O <=> 5-Deoxy-D-glucuronate (R08603, EC 3.7.1.22). Catalysed by 3D-(3,5/4)-trihydroxycyclohexane-1,2-dione acylhydrolase (decyclizing): iolD (H4W23_14605).
5-Deoxy-D-glucuronate <=> 2-Deoxy-5-keto-D-gluconic acid (R08503, EC 5.3.1.30). Catalysed by 5-deoxy-glucuronate isomerase: iolB (H4W23_14610).
2-Deoxy-5-keto-D-gluconic acid => 2-Deoxy-5-keto-D-gluconic acid 6-phosphate. 2-Deoxy-5-keto-D-gluconic acid + ATP <=> 2-Deoxy-5-keto-D-gluconic acid 6-phosphate + ADP (R05661, EC 2.7.1.92). Catalysed by 5-dehydro-2-deoxygluconokinase: iolC (H4W23_14615).
3-Oxopropanoate => Acetyl-CoA. 3-Oxopropanoate + CoA + NAD+ <=> Acetyl-CoA + CO2 + NADH + H+ (R00705, EC 1.2.1.18, 1.2.1.27). Catalysed by malonate-semialdehyde dehydrogenase (acetylating) / methylmalonate-semialdehyde dehydrogenase: H4W23_02205, mmsA (H4W23_14600).
3-Oxopropanoate => Acetyl-CoA. 3-Oxopropanoate + CoA + NADP+ <=> Acetyl-CoA + CO2 + NADPH + H+ (R00706, EC 1.2.1.18). Catalysed by malonate-semialdehyde dehydrogenase (acetylating) / methylmalonate-semialdehyde dehydrogenase: H4W23_02205, mmsA.
Glycerone phosphate => D-Glyceraldehyde 3-phosphate. D-Glyceraldehyde 3-phosphate <=> Glycerone phosphate (R01015, EC 5.3.1.1). Catalysed by triosephosphate isomerase (TIM): H4W23_09800.
myo-Inositol 4-phosphate => myo-Inositol. myo-Inositol 4-phosphate + H2O <=> myo-Inositol + Orthophosphate (R01186, EC 3.1.3.25). Catalysed by myo-inositol-1(or 4)-monophosphatase: H4W23_29820.
Phytic acid => D-myo-Inositol 1,2,4,5,6-pentakisphosphate. Phytic acid + H2O <=> D-myo-Inositol 1,2,4,5,6-pentakisphosphate + Orthophosphate (R03371, EC 3.1.3.8). Catalysed by 3-phytase: H4W23_04505.
D-Glucose 6-phosphate <=> 1D-myo-Inositol 3-phosphate (R07324, EC 5.5.1.4). Catalysed by myo-inositol-1-phosphate synthase: H4W23_32310, H4W23_20430.
1D-chiro-Inositol <=> 1-Keto-D-chiro-inositol. 1D-chiro-Inositol + NAD+ <=> 1-Keto-D-chiro-inositol + NADH + H+ (R09951, EC 1.1.1.369). Catalysed by myo-inositol 2-dehydrogenase / D-chiro-inositol 1-dehydrogenase: H4W23_31605.

This pathway is Inositol phosphate metabolism - Streptomyces gardneri.
KEGG pathway sgx00562
Class: Metabolism > Carbohydrate metabolism
